MapMan bin: Amino acid metabolism > biosynthesis > aspartate family > aspartate-derived amino acids > isoleucine > dihydroxy-acid dehydratase
Species: Chlamydomonas reinhardtii
Database: MapMan bin assignment (PLAZA 5.0)
Identifier: 4.1.2.2.8.5
Parent bin: Amino acid metabolism > biosynthesis > aspartate family > aspartate-derived amino acids > isoleucine

Genes assigned to this bin (1):
- CHLRE_03g206600v5 (uncharacterized protein)
